A KEGG organism pathway
Organism: Alteromonas macleodii English Channel 673 (Prokaryotes > Bacteria > other Gammaproteobacteria > Alteromonas)
The steps and any description are KEGG's general ones. This genome's genes are matched to them by orthology.

Reaction sequence 1 (genes listed for only part of it)
Step 1: D-Glyceraldehyde 3-phosphate + Pyruvate <=> 1-Deoxy-D-xylulose 5-phosphate. Pyruvate + D-Glyceraldehyde 3-phosphate <=> 1-Deoxy-D-xylulose 5-phosphate + CO2 (R05636, EC 2.2.1.7). Catalysed by 1-deoxy-D-xylulose-5-phosphate synthase: AMEC673_12710.
Step 2: 1-Deoxy-D-xylulose 5-phosphate => 2-C-Methyl-D-erythritol 4-phosphate. 2-C-Methyl-D-erythritol 4-phosphate + NADP+ <=> 1-Deoxy-D-xylulose 5-phosphate + NADPH + H+ (R05688, EC 1.1.1.267). Catalysed by 1-deoxy-D-xylulose-5-phosphate reductoisomerase: AMEC673_04590.
Step 3: 2-C-Methyl-D-erythritol 4-phosphate => 4-(Cytidine 5'-diphospho)-2-C-methyl-D-erythritol. 2-C-Methyl-D-erythritol 4-phosphate + CTP <=> 4-(Cytidine 5'-diphospho)-2-C-methyl-D-erythritol + Diphosphate (R05633, EC 2.7.7.60). Catalysed by 2-C-methyl-D-erythritol 4-phosphate cytidylyltransferase: ispD (AMEC673_02625).
Step 4: 4-(Cytidine 5'-diphospho)-2-C-methyl-D-erythritol => 2-Phospho-4-(cytidine 5'-diphospho)-2-C-methyl-D-erythritol. 4-(Cytidine 5'-diphospho)-2-C-methyl-D-erythritol + ATP <=> 2-Phospho-4-(cytidine 5'-diphospho)-2-C-methyl-D-erythritol + ADP (R05634, EC 2.7.1.148). Catalysed by 4-diphosphocytidyl-2-C-methyl-D-erythritol kinase: ipk (AMEC673_06925).
Step 5: 2-Phospho-4-(cytidine 5'-diphospho)-2-C-methyl-D-erythritol => 2-C-Methyl-D-erythritol 2,4-cyclodiphosphate. 2-Phospho-4-(cytidine 5'-diphospho)-2-C-methyl-D-erythritol <=> 2-C-Methyl-D-erythritol 2,4-cyclodiphosphate + CMP (R05637, EC 4.6.1.12). Catalysed by 2-C-methyl-D-erythritol 2,4-cyclodiphosphate synthase: ispF (AMEC673_02620).
Step 6: 2-C-Methyl-D-erythritol 2,4-cyclodiphosphate => 1-Hydroxy-2-methyl-2-butenyl 4-diphosphate. 2-C-Methyl-D-erythritol 2,4-cyclodiphosphate + 2 Reduced ferredoxin <=> 1-Hydroxy-2-methyl-2-butenyl 4-diphosphate + H2O + 2 Oxidized ferredoxin (R08689, EC 1.17.7.1). Catalysed by (E)-4-hydroxy-3-methylbut-2-enyl-diphosphate synthase: AMEC673_13135. Alternatively: 1-Hydroxy-2-methyl-2-butenyl 4-diphosphate + H2O + Oxidized flavodoxin <=> 2-C-Methyl-D-erythritol 2,4-cyclodiphosphate + Reduced flavodoxin (R10859, EC 1.17.7.3). Catalysed by (E)-4-hydroxy-3-methylbut-2-enyl-diphosphate synthase: AMEC673_13135.
Step 7: 1-Hydroxy-2-methyl-2-butenyl 4-diphosphate => Isopentenyl diphosphate. 1-Hydroxy-2-methyl-2-butenyl 4-diphosphate + 2 Reduced ferredoxin + 2 H+ <=> Isopentenyl diphosphate + 2 Oxidized ferredoxin + H2O (R05884, EC 1.17.7.4). Catalysed by 4-hydroxy-3-methylbut-2-en-1-yl diphosphate reductase: AMEC673_12940.
Step 8: Isopentenyl diphosphate <=> Dimethylallyl diphosphate. Reaction R01123. No gene is listed for this step.

Reaction sequence 2 (genes listed for only part of it)
Step 1: Dimethylallyl diphosphate + Isopentenyl diphosphate => Geranyl diphosphate. Dimethylallyl diphosphate + Isopentenyl diphosphate <=> Diphosphate + Geranyl diphosphate (R01658, EC 2.5.1.1). Catalysed by farnesyl diphosphate synthase: AMEC673_12705.
Step 2: Geranyl diphosphate + Isopentenyl diphosphate => trans,trans-Farnesyl diphosphate. Geranyl diphosphate + Isopentenyl diphosphate <=> Diphosphate + trans,trans-Farnesyl diphosphate (R02003, EC 2.5.1.10). Catalysed by farnesyl diphosphate synthase: AMEC673_12705.
Step 3: trans,trans-Farnesyl diphosphate + Isopentenyl diphosphate => Geranylgeranyl diphosphate. Reaction R02061. No gene is listed for this step.

Further reactions
Acetyl-CoA <=> Acetoacetyl-CoA. 2 Acetyl-CoA <=> CoA + Acetoacetyl-CoA (R00238, EC 2.3.1.16, 2.3.1.9). Catalysed by acetyl-CoA C-acetyltransferase: AMEC673_07695, AMEC673_08090.
trans-Anhydromevalonate 5-phosphate => Isopentenyl phosphate. trans-Anhydromevalonate 5-phosphate <=> Isopentenyl phosphate + CO2 (R12895, EC 4.1.1.126). Catalysed by flavin prenyltransferase: AMEC673_00835.
1-Hydroxy-2-methyl-2-butenyl 4-diphosphate => Dimethylallyl diphosphate. Dimethylallyl diphosphate + 2 Oxidized ferredoxin + H2O <=> 1-Hydroxy-2-methyl-2-butenyl 4-diphosphate + 2 Reduced ferredoxin + 2 H+ (R08210, EC 1.17.7.4). Catalysed by 4-hydroxy-3-methylbut-2-en-1-yl diphosphate reductase: AMEC673_12940.
trans,trans-Farnesyl diphosphate => di-trans,poly-cis-Undecaprenyl diphosphate. trans,trans-Farnesyl diphosphate + 8 Isopentenyl diphosphate <=> di-trans,poly-cis-Undecaprenyl diphosphate + 8 Diphosphate (R06447, EC 2.5.1.31). Catalysed by undecaprenyl diphosphate synthase: AMEC673_04580.
trans,trans-Farnesyl diphosphate => all-trans-Octaprenyl diphosphate. trans,trans-Farnesyl diphosphate + 5 Isopentenyl diphosphate <=> all-trans-Octaprenyl diphosphate + 5 Diphosphate (R09248, EC 2.5.1.90). Catalysed by octaprenyl-diphosphate synthase: AMEC673_02415.

Other genes on the map
AMEC673_03470: Hydroxymethylglutaryl-coenzyme A reductase [K28139; EC 1.2.1.84]
AMEC673_17255: Hydroxymethylglutaryl-coenzyme A reductase [K28139; EC 1.2.1.84]

This pathway is Terpenoid backbone biosynthesis - Alteromonas macleodii English Channel 673.
KEGG pathway amg00900
Class: Metabolism > Metabolism of terpenoids and polyketides

Terpenoids, also known as isoprenoids, are a large class of natural products consisting of isoprene (C5) units. There are two biosynthetic pathways, the mevalonate pathway and the non-mevalonate pathway or the MEP/DOXP pathway, for the terpenoid building blocks: isopentenyl diphosphate (IPP) and dimethylallyl diphosphate (DMAPP). The action of prenyltransferases then generates higher-order building blocks: geranyl diphosphate (GPP), farsenyl diphosphate (FPP), and geranylgeranyl diphosphate (GGPP), which are the precursors of monoterpenoids (C10), sesquiterpenoids (C15), and diterpenoids (C20), respectively. Condensation of these building blocks gives rise to the precursors of sterols (C30) and carotenoids (C40). The MEP/DOXP pathway is absent in higher animals and fungi, but in green plants the MEP/DOXP and mevalonate pathways co-exist in separate cellular compartments. The MEP/DOXP pathway, operating in the plastids, is responsible for the formation of essential oil monoterpenes and linalyl acetate, some sesquiterpenes, diterpenes, and carotenoids and phytol. The mevalonate pathway, operating in the cytosol, gives rise to triterpenes, sterols, and most sesquiterpenes.
